A KEGG organism pathway
Organism: Pseudomonas viridiflava (Prokaryotes > Bacteria > other Gammaproteobacteria > Pseudomonas)
The steps and any description are KEGG's general ones. This genome's genes are matched to them by orthology.

[Reactions]
Anthraniloyl-CoA => 2-Methylquinolin-4-ol. Anthraniloyl-CoA + 2 Malonyl-CoA <=> 2-Methylquinolin-4-ol + 3 CO2 + 3 CoA (R12049, EC 2.3.1.-). Catalysed by acyl carrier protein: CFBP1590_0456, CFBP1590_0457, CFBP1590__1788, CFBP1590__3811, CFBP1590__3947.
O-Phospho-L-serine => N-[(2S)-2-Amino-2-carboxyethyl]-L-glutamate. O-Phospho-L-serine + L-Glutamate <=> N-[(2S)-2-Amino-2-carboxyethyl]-L-glutamate + Orthophosphate (R11705, EC 2.5.1.140). Catalysed by N-(2-amino-2-carboxyethyl)-L-glutamate synthase: CFBP1590__2853.

[Compounds on the reference map, across all species]
ATP; Pyruvate; Acetyl-CoA; L-Glutamate; 2-Oxoglutarate; Oxaloacetate; L-Aspartate; FMN; L-Arginine; L-Serine; Phosphoenolpyruvate; L-Ornithine; L-Tyrosine; Malonyl-CoA; D-Fructose 6-phosphate; Nitrite; D-Glucose 6-phosphate; Anthranilate; Isopentenyl diphosphate; 3-Phospho-D-glycerate; Chorismate; Prephenate; D-Erythrose 4-phosphate; Geranylgeranyl diphosphate; L-Aspartate 4-semialdehyde; trans,trans-Farnesyl diphosphate; O-Acetyl-L-serine; O-Phospho-L-serine; 3-(4-Hydroxyphenyl)pyruvate; Puromycin; Pentalenene; Anthraniloyl-CoA; 3-Phosphonopyruvate; Phosphonoacetaldehyde; L-2,3-Diaminopropanoate; N(omega)-Hydroxyarginine; 2-Hydroxyethylphosphonate; (S)-2-Hydroxypropylphosphonate; Fosfomycin; 3'-Keto-3'-deoxy-ATP; 3'-Keto-3'-deoxy-AMP; 3'-Amino-3'-deoxy-AMP; N6,N6,O-Tridemethylpuromycin-5'-phosphate; N-Acetyl-N6,N6,O-tridemethylpuromycin-5'-phosphate; N-Acetyl-N6,O-didemethylpuromycin-5'-phosphate; N-Acetyl-O-demethylpuromycin-5'-phosphate; N-Acetyl-O-demethylpuromycin; N-Acetylpuromycin; Hydroxyurea; Cycloserine; Fumagillin; Aurachin D; 3-Amino-4-hydroxybenzoate; Kanosamine; Kanosamine 6-phosphate; Terpentetriene; Terpentedienyl diphosphate; Pentalen-13-al; Pentalenolactone F; Pentalenolactone D; 1-Deoxy-11-oxopentalenate; Neopentalenolactone D; 1-Deoxy-11beta-hydroxypentalenate; 1-Deoxypentalenate; Pentalenate; Pentalenolactone; O-Ureido-L-serine; O-Ureido-D-serine; 3-Dehydro-D-glucose 6-phosphate; L-Dihydroanticapsin; L-Anticapsin; Bacilysin; 3-[(4R)-4-Hydroxycyclohexa-1,5-dien-1-yl]-2-oxopropanoate; N3-Fumaroyl-L-2,3-diaminopropanoate; Dapdiamide A; Dapdiamide B; Dapdiamide C; 3-{[(2E)-4-Amino-4-oxobut-2-enoyl]amino}-L-alanine; 3-[(1E,4R)-4-Hydroxycyclohex-2-en-1-ylidene]-2-oxopropanoate; (3E)-3-[(1R,5R,6S)-5-Hydroxy-7-oxabicyclo[4.1.0]heptan-2-ylidene]-2-oxopropanoate; 3-[(1R,2S,5R,6S)-5-Hydroxy-7-oxabicyclo[4.1.0]heptan-2-yl]-2-oxopropanoate; Terpentecin; Aurachin B; 4-Hydroxy-2-methyl-3-oxo-4-[(2E,6E)-farnesyl]-3,4-dihydroquinoline 1-oxide; Aurachin C; N-[(2S)-2-Amino-2-carboxyethyl]-L-glutamate; 8-Amino-8-demethylriboflavin; Roseoflavin; 8-Demethyl-8-(methylamino)riboflavin; 8-Demethyl-8-formylriboflavin 5'-phosphate; 8-Carboxy-8-demethylriboflavin 5'-phosphate; 8-Amino-8-demethylriboflavin 5'-phosphate; 2-Methylquinolin-4-ol; Aurachin B epoxide; Aurachin A; Cytidine 5'-{[hydroxy(2-hydroxyethyl)phosphonoyl]phosphate}; Cytidine 5'-({hydroxy[(S)-2-hydroxypropyl]phosphonoyl}phosphate); (2S)-2-Nitrobutanedioate; Cremeomycin; 3-Amino-2-hydroxy-4-methoxybenzoate; 3-Amino-2,4-dihydroxybenzoate; (+)-exo-beta-Bergamotene; Fumagillol; 5-Dehydrofumagillol; 5-Dehydro-6-demethoxyfumagillol; 5-Dehydro-6-demethoxy-6-hydroxyfumagillol; Prefumagillin; Dodecapentaenoyl-[acyl-carrier protein]

Name of this pathway: Biosynthesis of various antibiotics - Pseudomonas viridiflava
KEGG pathway pvd00998
Class: Metabolism > Biosynthesis of other secondary metabolites

[Drugs]
Puromycin (USAN)

[Related pathways]
Glycolysis / Gluconeogenesis; Citrate cycle (TCA cycle); Pentose phosphate pathway; Arginine biosynthesis; Alanine, aspartate and glutamate metabolism; Glycine, serine and threonine metabolism; Phenylalanine, tyrosine and tryptophan biosynthesis; Phosphonate and phosphinate metabolism; Terpenoid backbone biosynthesis
